Organism: Mus musculus (translated from human by orthology)

Regulation collected from pathway and interaction resources:
Sqstm1 (Sequestosome-1) acts on [this gene product] [BioGRID, ELM, HINT, HPRD, HuRI, InnateDB, IntAct, Lit-BM-17, NRF2ome, SPIKE; PMID 22434781, 33302793, 31053714, 18083104, 19250911, 20010802, 20562859, 23878278, 24582747, 24668264, 25007327, 26413874, 26524528, 27158844, 27554286, 29426817, 30633346, 30853400, 31857374, 34084775, 37219487, 16169070, 17580304, 20452972, 23022382, 21900206, 25416956, 32296183, 33436498, 39009827, 23333919, 24023838, 28085563]
Atg4b activates (majority of sources) or inhibits [this gene product] [HINT, HPRD, HuRI, InnateDB, IntAct, KEGG-MEDICUS, Lit-BM-17, SIGNOR, SPIKE; PMID 15355958, 18083104, 19322194, 20010802, 20562859, 28287329, 16169070, 19549685, 21900206, 32296183, 24023838, 15187094, 11038174, 14530254]
Atg3 (Ubiquitin-like-conjugating enzyme ATG3) activates [this gene product] [HINT, HPRD, IntAct, SPIKE; PMID 18083104, 20562859, 35271311, 16303767, 11100732, 11265251, 11825910, 17145710, 17227760]
Atg7 (Ubiquitin-like modifier-activating enzyme ATG7) activates [this gene product] [HINT, HPRD, IntAct, SIGNOR, SPIKE; PMID 18083104, 20562859, 11890701, 16303767, 22170151, 11100732, 17145710]
Fyco1 (FYVE and coiled-coil domain-containing protein 1) activates [this gene product] [ELM, HINT, InnateDB, IntAct, SIGNOR; PMID 27246247, 20562859, 26468287, 35271311, 20100911]
Stk4 (Serine/threonine-protein kinase 4) acts on [this gene product] [HINT, IntAct, PhosphoSite, SPIKE, Sparser; PMID 20562859, 31857374, 35271311, 33577797]
Stk3 (Serine/threonine-protein kinase 3) acts on [this gene product] [HINT, PhosphoSite, SPIKE, Sparser; PMID 20562859, 31857374, 33577797]
Prkcz (Protein kinase C zeta type) inhibits [this gene product] [PhosphoSite, SIGNOR; PMID 31857374, 34146484]
Adnp (Activity-dependent neuroprotector homeobox protein) activates [this gene product] [SIGNOR; PMID 24365867]
Atf4 (Cyclic AMP-dependent transcription factor ATF-4) acts on [this gene product] [ARN; PMID 20038797]
Ddit3 (DDIT3 upstream open reading frame protein) acts on [this gene product] [ARN; PMID 20038797]
Ddit3 (DNA damage-inducible transcript 3 protein) acts on [this gene product] [ARN; PMID 20038797]
Egr1 (Early growth response protein 1) acts on [this gene product] [ARN; PMID 18830406]
Mapk8 acts on [this gene product] [ARN; PMID 21943220]
Prkaca (cAMP-dependent protein kinase catalytic subunit alpha) inhibits [this gene product] [SPIKE; PMID 20713600]
Tfeb acts on [this gene product] [ARN; PMID 21617040]
Traf6 (TNF receptor-associated factor 6) inhibits [this gene product] [SIGNOR; PMID 30806153]
Trp53inp1 (Tumor protein p53-inducible nuclear protein 1) activates [this gene product] [SIGNOR; PMID 22421968]
Zkscan3 acts on [this gene product] [ARN; PMID 23434374]
Atf4 (Cyclic AMP-dependent transcription factor ATF-4) induces transcription of [this gene product] [ExTRI, GEREDB, TRRUST, DoRothEA confidence D; PMID 20038797, 20514020]
E2f1 (Transcription factor E2F1) induces transcription of [this gene product] [GEREDB, ReMap, TFactS, DoRothEA confidence A; PMID 18408756, 19657746]
Acss2 (Acetyl-coenzyme A synthetase, cytoplasmic) induces transcription of [this gene product] [SIGNOR; PMID 28552616]
Ar (Androgen receptor) regulates transcription of [this gene product] [HTRIdb; PMID 20610535]
Atf1 (Cyclic AMP-dependent transcription factor ATF-1) induces transcription of [this gene product] [ReMap, TRRUST, DoRothEA confidence A; PMID 20514020]
Ddit3 (DDIT3 upstream open reading frame protein) induces transcription of [this gene product] [TRRUST, DoRothEA confidence D; PMID 20038797]
Ddit3 (DNA damage-inducible transcript 3 protein) induces transcription of [this gene product] [TRRUST, DoRothEA confidence D; PMID 20038797]
Foxp3 (Forkhead box protein P3) regulates transcription of [this gene product] [HTRIdb; PMID 20554955]
Tfeb induces transcription of [this gene product] [SIGNOR; PMID 28552616]
Phosphorylation at Thr50 by Prkcz [PhosphoSite, SIGNOR; PMID 31857374]; Stk3 [PhosphoSite, Sparser; PMID 33577797]; Stk4 [PhosphoSite, Sparser; PMID 33577797]
Binding partners, no direction known: Atg13 [DIP, ELM, HINT, IntAct; PMID 24290141, 31053714, 20562859, 28253953]; Atg16l1 [SPIKE; PMID 20562859]; Atg4a [HINT, KEGG-MEDICUS; PMID 20010802, 28287329]; Atg4a-ps [HINT, KEGG-MEDICUS; PMID 20010802, 28287329]; Clint1 [SPIKE; PMID 20562859]; Clta [SPIKE; PMID 20562859]; Cul3 [SPIKE; PMID 20562859]; Fundc1 [HINT, IntAct; PMID 20562859, 24671035, 27653272, 27757847, 25416956]; Gorasp2 [HuRI, IntAct; PMID 25416956, 32296183]; Hacd3 [SPIKE; PMID 20562859]; Hadha [SPIKE; PMID 20562859]; Hadhb [SPIKE; PMID 20562859]; Irgq [HuRI, IntAct; PMID 32296183]; Kbtbd7 [HINT, HPRD, IntAct, Lit-BM-17, SPIKE; PMID 20562859, 25684205, 16169070, 21900206]; Keap1 [SPIKE; PMID 20562859]; Llgl1 [SPIKE; PMID 20562859]; Lmnb1 [DIP, IntAct; PMID 26524528]; Luc7l2 [HINT, HPRD, IntAct, Lit-BM-17, SPIKE; PMID 20562859, 16169070, 21900206]; Map1a [HINT, SPIKE; PMID 18083104, 20562859, 35271311]; Map1b [HINT, InnateDB, SPIKE; PMID 18083104, 20562859, 35271311, 17580304, 16938900, 7908909]; Map1lc3a [SPIKE; PMID 20562859]; Nedd4 [ELM, HINT, IntAct; PMID 28470758, 20562859, 28085563, 29251248, 35044719]; Nipsnap1 [SPIKE; PMID 20562859]; Nipsnap2 [SPIKE; PMID 20562859]; Nsmaf [SPIKE; PMID 20562859]; Ofd1 [HINT, IntAct; PMID 24089205, 33368531]; Optn [ELM, HINT, Lit-BM-17; PMID 21617041, 23805866, 25026213]; Pdcd6ip [SPIKE; PMID 20562859]; Rad1 [HPRD, SPIKE; PMID 16169070]; Rb1cc1 [ELM, HINT; PMID 31053714, 24290141, 28253953]
Binding partners, no direction known: Rplp1 [HINT, Lit-BM-17; PMID 20562859, 21900206]; Safb [HINT, Lit-BM-17; PMID 20562859, 21900206]; Safb2 [SPIKE; PMID 20562859]; Tnip1 [HINT, IntAct; PMID 36574265, 25416956, 31515488]; Ulk1 [ELM, HINT, IntAct; PMID 31053714, 20562859, 24290141, 28253953]; Wdfy3 [HINT, InnateDB, IntAct; PMID 18083104, 20417604, 24668264]

Target: Map1lc3b
Identifier: Q9CQV6
Protein name: Microtubule-associated protein 1 light chain 3 beta